Pathway: Naphthalene degradation - Gordonia abscondita MP11Mi
KEGG pathway gabs00626
Organism: Gordonia abscondita MP11Mi
Projected from a reference pathway through KEGG orthologs, so not all of it need apply to this organism.
Only part of this genome's gene assignments is listed here.
Class: Metabolism > Xenobiotics biodegradation and metabolism

Reactions:
- 1-Hydroxymethylnaphthalene => 1-Naphthaldehyde. 1-Hydroxymethylnaphthalene + NAD+ <=> 1-Naphthaldehyde + NADH + H+ (R06917, EC 1.1.1.1). Catalysed by S-(hydroxymethyl)glutathione dehydrogenase / alcohol dehydrogenase: adhB_3 (MP11Mi_27500).
- (2-Naphthyl)methanol => 2-Naphthaldehyde. (2-Naphthyl)methanol + NAD+ <=> 2-Naphthaldehyde + NADH + H+ (R06927, EC 1.1.1.1). Catalysed by S-(hydroxymethyl)glutathione dehydrogenase / alcohol dehydrogenase: adhB_3.
